Heme O biosynthesis in Gandjariella thermophila

Class: Porphyrin-containing compound metabolism. Proteins placed by automatic annotation (unreviewed entries).

Sub-pathway: heme O from protoheme
Step 1 of 1: heme o synthase (EC 2.5.1.141). Genes: cyoE (GTS_05520, A0A4D4J2T2)
  heme b + (2E,6E)-farnesyl diphosphate + H2O = Fe(II)-heme o + diphosphate [RHEA:28070]
